Cell wall organisation > hemicellulose > xyloglucan
Digitaria exilis, MapMan bin assignment (PLAZA 5.0)

Identifier: 21.2.1
Parent bin: Cell wall organisation > hemicellulose
Child terms with annotated genes: Cell wall organisation > hemicellulose > xyloglucan > biosynthesis (56); Cell wall organisation > hemicellulose > xyloglucan > modification and degradation (18)

Cell wall organisation > hemicellulose > xyloglucan > biosynthesis (56):
- Dexi7A01G0008080
- Dexi4B01G0008230
- Dexi4A01G0007870
- Dexi4A01G0007880
- DexiUA01G0003250
- Dexi2B01G0001470
- Dexi2B01G0001460
- Dexi3A01G0019230
- Dexi6B01G0008080
- Dexi4A01G0007840
- Dexi1B01G0027160
- Dexi9A01G0007160
- Dexi2A01G0001510
- Dexi9B01G0046690
- Dexi4A01G0007820
- Dexi7A01G0008070
- DexiUA01G0025850
- Dexi2B01G0018390
- Dexi4A01G0008400
- Dexi1A01G0015670
- Dexi2A01G0002240
- Dexi3B01G0019700
- Dexi4B01G0008220
- DexiUA01G0003820
- Dexi3B01G0003050
- Dexi4A01G0007850
- Dexi2A01G0001500
- Dexi2A01G0001520
- Dexi4A01G0007860
- Dexi4A01G0007830
- Dexi6A01G0009350
- Dexi2B01G0001490
- Dexi3A01G0002980
- Dexi7B01G0008930
- DexiUA01G0000460
- DexiUA01G0012210
- Dexi4A01G0007890
- Dexi4B01G0008200
- Dexi4B01G0008180
- DexiUA01G0012220
- DexiUA01G0011590
- Dexi7B01G0016830
- DexiUA01G0022610
- Dexi9B01G0006850
- Dexi7B01G0008920
- Dexi1B01G0027150
- Dexi2A01G0019630
- Dexi7A01G0016230
- Dexi4B01G0008190
- Dexi4B01G0008770
- Dexi9A01G0047290
- Dexi3A01G0002970
- Dexi4B01G0008160
- Dexi2A01G0001550
- DexiUA01G0003260
- Dexi4B01G0008210

Cell wall organisation > hemicellulose > xyloglucan > modification and degradation (18):
Dexi9A01G0024430, Dexi2A01G0022760, Dexi2A01G0026620, Dexi9A01G0023700, Dexi9B01G0023130, Dexi2A01G0031610, Dexi5B01G0008530, Dexi2B01G0015430, Dexi2A01G0016410, Dexi9B01G0023730, Dexi2B01G0025260, Dexi5A01G0008030, Dexi9A01G0029830, Dexi2B01G0021360, Dexi9A01G0024420, Dexi9B01G0028700, Dexi2B01G0015420, Dexi4B01G0009900
